Chorismate biosynthesis in Microbacter margulisiae

Class: Metabolic intermediate biosynthesis. Proteins placed by automatic annotation (unreviewed entries).

Sub-pathway: chorismate from D-erythrose 4-phosphate and phosphoenolpyruvate
Step 3 of 7: 3-dehydroquinate dehydratase (EC 4.2.1.10). Genes: aroQ (FHX64_000322, A0A7W5DPG6)
  3-dehydroquinate = 3-dehydroshikimate + H2O [RHEA:21096]
Step 5 of 7: shikimate kinase (EC 2.7.1.71). Genes: aroK (FHX64_002576, A0A7W5DTC4)
  shikimate + ATP = 3-phosphoshikimate + ADP + H(+) [RHEA:13121]
Step 6 of 7: 3-phosphoshikimate 1-carboxyvinyltransferase (EC 2.5.1.19). Genes: aroA (FHX64_001757, A0A7W5H2G3)
  3-phosphoshikimate + phosphoenolpyruvate = 5-O-(1-carboxyvinyl)-3-phosphoshikimate + phosphate [RHEA:21256]
Step 7 of 7: chorismate synthase (EC 4.2.3.5). Genes: aroC (FHX64_001415, A0A7W5DQL1)
  5-O-(1-carboxyvinyl)-3-phosphoshikimate = chorismate + phosphate [RHEA:21020]
